A KEGG organism pathway
Organism: Phytophthora sojae (Eukaryotes > Protists > Stramenopiles > Oomycetes)
Genes are placed on KEGG's reference pathway by orthology. The organism may not use every step.

[Reaction sequence 1]
1) alpha-D-Glucose => alpha-D-Glucose 6-phosphate. ATP + alpha-D-Glucose <=> ADP + alpha-D-Glucose 6-phosphate (R01786, EC 2.7.1.2). Catalysed by glucokinase: PHYSODRAFT_286936, PHYSODRAFT_355187.
2) alpha-D-Glucose 6-phosphate <=> D-Glucose 1-phosphate. D-Glucose 1-phosphate <=> alpha-D-Glucose 6-phosphate (R00959, EC 5.4.2.2). Catalysed by phosphoglucomutase: PHYSODRAFT_518128, PHYSODRAFT_554034.
3) D-Glucose 1-phosphate <=> UDP-glucose. UTP + D-Glucose 1-phosphate <=> Diphosphate + UDP-glucose (R00289, EC 2.7.7.64, 2.7.7.9). Catalysed by UTP--glucose-1-phosphate uridylyltransferase: PHYSODRAFT_510163; UDP-sugar pyrophosphorylase: PHYSODRAFT_312734.

[Reaction sequence 2]
1) UDP-glucose => UDP-glucuronate. UDP-glucose + H2O + 2 NAD+ <=> UDP-glucuronate + 2 NADH + 2 H+ (R00286, EC 1.1.1.22). Catalysed by UDPglucose 6-dehydrogenase: PHYSODRAFT_336944.
2) UDP-glucuronate <=> UDP-D-galacturonate (R01385, EC 5.1.3.6). Catalysed by UDP-glucuronate 4-epimerase: PHYSODRAFT_319943, PHYSODRAFT_356174.

[Reaction sequence 3 (genes listed for only part of it)]
1) D-Fructose 6-phosphate => D-Glucosamine 6-phosphate. L-Glutamine + D-Fructose 6-phosphate <=> L-Glutamate + D-Glucosamine 6-phosphate (R00768, EC 2.6.1.16). Catalysed by glutamine---fructose-6-phosphate transaminase (isomerizing): PHYSODRAFT_359322.
2) D-Glucosamine 6-phosphate => N-Acetyl-D-glucosamine 6-phosphate. Reaction R02058. No gene is listed for this step.
3) N-Acetyl-D-glucosamine 6-phosphate <=> N-Acetyl-alpha-D-glucosamine 1-phosphate (R08193, EC 5.4.2.3). Catalysed by phosphoacetylglucosamine mutase: PHYSODRAFT_478177.
4) N-Acetyl-alpha-D-glucosamine 1-phosphate => UDP-N-acetyl-alpha-D-glucosamine. UTP + N-Acetyl-alpha-D-glucosamine 1-phosphate <=> Diphosphate + UDP-N-acetyl-alpha-D-glucosamine (R00416, EC 2.7.7.23). Catalysed by UDP-N-acetylglucosamine/UDP-N-acetylgalactosamine diphosphorylase: PHYSODRAFT_473942.

[Reaction sequence 4 (genes listed for only part of it)]
1) D-Mannose => D-Mannose 6-phosphate. Reaction R01326. No gene is listed for this step.
2) D-Mannose 6-phosphate <=> D-Mannose 1-phosphate (R01818, EC 5.4.2.8). Catalysed by phosphomannomutase: PHYSODRAFT_526336.
3) D-Mannose 1-phosphate <=> GDP-mannose. GTP + D-Mannose 1-phosphate <=> Diphosphate + GDP-mannose (R00885, EC 2.7.7.13). Catalysed by mannose-1-phosphate guanylyltransferase: PHYSODRAFT_284878, PHYSODRAFT_284879, PHYSODRAFT_319613.

[Further reactions]
  N-Acetyl-alpha-D-galactosamine 1-phosphate <=> UDP-N-acetyl-D-galactosamine. UTP + N-Acetyl-alpha-D-galactosamine 1-phosphate <=> Diphosphate + UDP-N-acetyl-D-galactosamine (R10183, EC 2.7.7.83). Catalysed by UDP-N-acetylglucosamine/UDP-N-acetylgalactosamine diphosphorylase: PHYSODRAFT_473942.
  alpha-D-Galactose => alpha-D-Galactose 1-phosphate. ATP + alpha-D-Galactose <=> ADP + alpha-D-Galactose 1-phosphate (R01092, EC 2.7.1.6). Catalysed by galactokinase: PHYSODRAFT_319592, PHYSODRAFT_530509.
  beta-L-Arabinose 1-phosphate <=> UDP-L-arabinose. UTP + beta-L-Arabinose 1-phosphate <=> Diphosphate + UDP-L-arabinose (R03077, EC 2.7.7.64). Catalysed by UDP-sugar pyrophosphorylase: PHYSODRAFT_312734.
  D-Glucuronate 1-phosphate <=> UDP-glucuronate. UTP + D-Glucuronate 1-phosphate <=> Diphosphate + UDP-glucuronate (R01381, EC 2.7.7.64). Catalysed by UDP-sugar pyrophosphorylase: PHYSODRAFT_312734.
  UDP-N-acetyl-alpha-D-glucosamine => Chitin. UDP-N-acetyl-alpha-D-glucosamine + Chitin <=> UDP + Chitin (R02335, EC 2.4.1.16). Catalysed by chitin synthase: PHYSODRAFT_470234, PHYSODRAFT_557500.
  Chitin => N-Acetyl-D-glucosamine. Chitin + H2O <=> N-Acetyl-D-glucosamine + Chitin (R01206, EC 3.2.1.14). Catalysed by chitinase: PHYSODRAFT_318356; basic endochitinase B: PHYSODRAFT_477026.
  Chitin => Chitobiose. Chitin + H2O <=> Chitobiose + Chitin (R02334, EC 3.2.1.14). Catalysed by chitinase: PHYSODRAFT_318356; basic endochitinase B: PHYSODRAFT_477026.
  alpha-D-Glucose 6-phosphate <=> beta-D-Fructose 6-phosphate (R02740, EC 5.3.1.9). Catalysed by glucose-6-phosphate isomerase: PHYSODRAFT_285564.
  alpha-D-Glucose 6-phosphate <=> D-Fructose 6-phosphate (R13199, EC 5.3.1.9). Catalysed by glucose-6-phosphate isomerase: PHYSODRAFT_285564.
  1,4-beta-D-Xylan => D-Xylose. D-Xylose + 1,4-beta-D-Xylan <=> 1,4-beta-D-Xylan + H2O (R01433, EC 3.2.1.37). Catalysed by xylan 1,4-beta-xylosidase: PHYSODRAFT_309223.
  Arabinan => L-Arabinose. Arabinan + H2O <=> Arabinan + L-Arabinose (R01762, EC 3.2.1.55). Catalysed by non-reducing end alpha-L-arabinofuranosidase: PHYSODRAFT_353083.
  alpha-D-Galactose 1-phosphate <=> UDP-alpha-D-galactose. UTP + alpha-D-Galactose 1-phosphate <=> Diphosphate + UDP-alpha-D-galactose (R00502, EC 2.7.7.64). Catalysed by UDP-sugar pyrophosphorylase: PHYSODRAFT_312734.
  D-Fructose => D-Fructose 6-phosphate. ATP + D-Fructose <=> ADP + D-Fructose 6-phosphate (R00760, EC 2.7.1.4). Catalysed by fructokinase: PHYSODRAFT_287162, PHYSODRAFT_304734, PHYSODRAFT_318015, PHYSODRAFT_520447.
  alpha-D-Xylose 1-phosphate <=> UDP-D-xylose. UTP + alpha-D-Xylose 1-phosphate <=> Diphosphate + UDP-D-xylose (R01471, EC 2.7.7.64). Catalysed by UDP-sugar pyrophosphorylase: PHYSODRAFT_312734.
  N-Acetyl-D-galactosamine => N-Acetyl-alpha-D-galactosamine 1-phosphate. N-Acetyl-D-galactosamine + ATP <=> N-Acetyl-alpha-D-galactosamine 1-phosphate + ADP (R08967, EC 2.7.1.157). Catalysed by N-acetylgalactosamine kinase: PHYSODRAFT_492612.

This pathway is Amino sugar and nucleotide sugar metabolism - Phytophthora sojae.
KEGG pathway psoj00520
Class: Metabolism > Glycan biosynthesis and metabolism

[Modules complete in this genome]
  UDP-Glc biosynthesis, Glc => UDP-Glc (M00549)
  UDP-GlcA/GalA biosynthesis, UDP-Glc => UDP-GlcA => UDP-GalA (M00999)
